Serotonin biosynthesis in Scophthalmus maximus

Class: Aromatic compound metabolism. Proteins placed by automatic annotation (unreviewed entries).

Sub-pathway: serotonin from L-tryptophan
Step 1 of 2: tryptophan 5-monooxygenase (EC 1.14.16.4). Genes: SMAX5B_009821 (A0A2U9BVS5)
  (6R)-L-erythro-5,6,7,8-tetrahydrobiopterin + L-tryptophan + O2 = 5-hydroxy-L-tryptophan + (4aS,6R)-4a-hydroxy-L-erythro-5,6,7,8-tetrahydrobiopterin [RHEA:16709]
